A KEGG organism pathway
Organism: Lysobacter sp. TY2-98 (Prokaryotes > Bacteria > other Gammaproteobacteria > Lysobacter)
Projected from a reference pathway through KEGG orthologs, so not all of it need apply to this organism.

[Reactions]
- 1-Hydroxymethylnaphthalene => 1-Naphthaldehyde. 1-Hydroxymethylnaphthalene + NAD+ <=> 1-Naphthaldehyde + NADH + H+ (R06917, EC 1.1.1.1). Catalysed by S-(hydroxymethyl)glutathione dehydrogenase / alcohol dehydrogenase: DWG18_13810.
- (2-Naphthyl)methanol => 2-Naphthaldehyde. (2-Naphthyl)methanol + NAD+ <=> 2-Naphthaldehyde + NADH + H+ (R06927, EC 1.1.1.1). Catalysed by S-(hydroxymethyl)glutathione dehydrogenase / alcohol dehydrogenase: DWG18_13810.

Name of this pathway: Naphthalene degradation - Lysobacter sp. TY2-98
KEGG pathway lyt00626
Class: Metabolism > Xenobiotics biodegradation and metabolism
